Lipoprotein biosynthesis (N-acyl transfer) in Tardibacter chloracetimidivorans

Class: Protein modification. Proteins placed by automatic annotation (unreviewed entries).

Member: apolipoprotein N-acyltransferase (EC 2.3.1.269). Genes: lnt (BSL82_06895, A0A1L3ZZF2)
  N-terminal S-1,2-diacyl-sn-glyceryl-L-cysteinyl-[lipoprotein] + a glycerophospholipid = N-acyl-S-1,2-diacyl-sn-glyceryl-L-cysteinyl-[lipoprotein] + a 2-acyl-sn-glycero-3-phospholipid + H(+) [RHEA:48228]
